CDP-diacylglycerol biosynthesis in Pseudomonas trivialis

Class: Phospholipid metabolism. Proteins placed by automatic annotation (unreviewed entries).

Sub-pathway: CDP-diacylglycerol from sn-glycerol 3-phosphate
Step 1 of 3: glycerol-3-phosphate 1-O-acyltransferase (EC 2.3.1.15). Genes: plsB (AA957_07835, A0A0H5A7R6)
  sn-glycerol 3-phosphate + an acyl-CoA = a 1-acyl-sn-glycero-3-phosphate + CoA [RHEA:15325]
Step 2 of 3: 1-acylglycerol-3-phosphate O-acyltransferase (EC 2.3.1.51). Genes: AA957_21565 (A0A0H5AEU5)
  a 1-acyl-sn-glycero-3-phosphate + an acyl-CoA = a 1,2-diacyl-sn-glycero-3-phosphate + CoA [RHEA:19709]
Step 3 of 3: phosphatidate cytidylyltransferase (EC 2.7.7.41). Genes: AA957_07730 (A0A0H5AP73)
  a 1,2-diacyl-sn-glycero-3-phosphate + CTP + H(+) = a CDP-1,2-diacyl-sn-glycerol + diphosphate [RHEA:16229]
